Organism: Pyrococcus furiosus DSM 3638, genome GCF_000007305.1 (Euryarchaeota); 1 of 2 orthologous groups of one pathway present.

- AsnB, Asparagine synthetase B (glutamine-hydrolyzing) (COG0367; EC 6.3.5.4): PF_RS03980 (WP_011011922.1, 536 aa), PF_RS05375 (WP_011012208.1, 471 aa)
Not found in this genome: AsnA (COG2502)

Pathway or system: Asparagine biosynthesis.
